Organism: Solanum tuberosum
Source: MapMan bin assignment (Mercator4 v7, UniTato)

Genes assigned to this bin (3):
- Soltu.DM.01G024440
- Soltu.DM.01G049590
- Soltu.DM.07G010140

MapMan bin: 3 > 2 > 2 > 4 > 1
Identifier: 3.2.2.4.1
Parent bin: 3 > 2 > 2 > 4
